One subsystem of AGORA2 Enterococcus faecalis ERR1203921, a genome-scale metabolic model of Enterococcus faecalis ERR1203921, version 2.01: 5 reactions and 6 genes.

reaction | equation | compartment | EC | gene rule | PMID
Alanine glyoxylate aminotransferase (irreversible) | L-alanine + glyoxylate => Glycine + Pyruvate | cytosol | 2.6.1.44 | ERR1203921.contigs.RAST.CDS.908 and ERR1203921.contigs.RAST.CDS.908 | -
Alanine Racemase | L-alanine <=> D-alanine | cytosol | 5.1.1.1 | ERR1203921.contigs.RAST.CDS.549 | -
D-alanine--D-alanine ligase (EC 6.3.2.4) | 2 D-alanine + ATP => ADP + D-Alanyl-D-alanine + H+ + phosphate | cytosol | 6.3.2.4 | - | -
L-Asparagine Amidohydrolase / Cyanoamino Acid Metabolism / Nitrogen Metabolism Ec:3.5.1.1 Ec:3.5.1.38 | L-asparagine + H2O => L-aspartate + Ammonium | cytosol | 3.5.1.38 | ERR1203921.contigs.RAST.CDS.1403 | -
Aspartate Transaminase | 2-Oxoglutarate + L-aspartate <=> L-glutamate + Oxaloacetate | cytosol | 2.6.1.1 | ERR1203921.contigs.RAST.CDS.482 or ERR1203921.contigs.RAST.CDS.1640 or ERR1203921.contigs.RAST.CDS.714 | -

Genes: ERR1203921.contigs.RAST.CDS.908, ERR1203921.contigs.RAST.CDS.549, ERR1203921.contigs.RAST.CDS.482, ERR1203921.contigs.RAST.CDS.1640, ERR1203921.contigs.RAST.CDS.714, ERR1203921.contigs.RAST.CDS.1403

Subsystem: Alanine and aspartate metabolism